A KEGG organism pathway
Organism: Helicobacter pylori 26695 (Prokaryotes > Bacteria > Campylobacterota > Helicobacter)
Derived from the reference map by orthology, which does not show that the pathway is active here.

[Reactions]
- Acetyl phosphate <=> Acetate. ATP + Acetate <=> ADP + Acetyl phosphate (R00315, EC 2.7.2.1). Catalysed by acetate kinase: C694_04640.
- Taurine => 5-L-Glutamyl-taurine. (5-L-Glutamyl)-peptide + Taurine <=> Peptide + 5-L-Glutamyl-taurine (R01687, EC 2.3.2.2). Catalysed by gamma-glutamyltranspeptidase / glutathione hydrolase: C694_05770.
- L-Alanine <=> Pyruvate. L-Alanine + NAD+ + H2O <=> Pyruvate + Ammonia + NADH + H+ (R00396, EC 1.4.1.1). Catalysed by alanine dehydrogenase: C694_07225.

The pathway described above: Taurine and hypotaurine metabolism - Helicobacter pylori 26695
KEGG pathway heo00430
Class: Metabolism > Metabolism of other amino acids
